Pyruvate fermentation to lactate in Pocillopora damicornis

Class: Fermentation. Proteins placed by automatic annotation (unreviewed entries).

Sub-pathway: (S)-lactate from pyruvate
Step 1 of 1: L-lactate dehydrogenase (EC 1.1.1.27). Genes: pdam_00018701 (A0A3M6UII9)
  (S)-lactate + NAD(+) = pyruvate + NADH + H(+) [RHEA:23444]
